Carbamoyl phosphate degradation in Culicoidibacter larvae

Class: Metabolic intermediate metabolism. Proteins placed by automatic annotation (unreviewed entries).

Sub-pathway: CO(2) and NH(3) from carbamoyl phosphate
Step 1 of 1: carbamate kinase (EC 2.7.2.2). Genes: arcC (FEZ08_06050, A0A5R8QDC2), arcC (FEZ08_03960, A0A5R8QFG4)
  hydrogencarbonate + NH4(+) + ATP = carbamoyl phosphate + ADP + H2O + H(+) [RHEA:10152]
